Secondary metabolism > phenolics > flavonoid biosynthesis > chalcones > chalcone synthase activity > chalcone synthase (CHS)
Citrus clementina, MapMan bin assignment (PLAZA 5.0)

Identifier: 9.2.2.2.1.1
Parent bin: Secondary metabolism > phenolics > flavonoid biosynthesis > chalcones > chalcone synthase activity

Genes assigned to this bin (11):
LOC18033130, LOC18034011, LOC18034320, LOC18034761, LOC18034996, LOC18037523, LOC18037588, LOC18041607, LOC18042808, LOC18042812, LOC18051925
